DUMP biosynthesis in Anopheles melas

Class: Pyrimidine metabolism. Proteins placed by automatic annotation (unreviewed entries).

Sub-pathway: dUMP from dCTP (dUTP route)
Step 2 of 2: dUTP diphosphatase (EC 3.6.1.23). Genes: AMEC000421 (A0A182TDM0)
  dUTP + H2O = dUMP + diphosphate + H(+) [RHEA:10248]
